D-ribose degradation in Coniochaeta pulveracea

Class: Carbohydrate metabolism. Proteins placed by automatic annotation (unreviewed entries).

Sub-pathway: D-ribose 5-phosphate from beta-D-ribopyranose
Step 2 of 2: ribokinase (EC 2.7.1.15). Genes: DL546_008298 (A0A420YDD0)
  D-ribose + ATP = D-ribose 5-phosphate + ADP + H(+) [RHEA:13697]
